# Monobactam biosynthesis - Actinacidiphila reveromycinica
KEGG pathway arev00261
Organism: Actinacidiphila reveromycinica (Prokaryotes > Bacteria > Actinomycetota > Actinacidiphila)
Projected from a reference pathway through KEGG orthologs, so not all of it need apply to this organism.
Class: Metabolism > Biosynthesis of other secondary metabolites

[Reactions]
* L-Aspartate => 4-Phospho-L-aspartate. ATP + L-Aspartate <=> ADP + 4-Phospho-L-aspartate (R00480, EC 2.7.2.4). Catalysed by aspartate kinase: RVR_4638.
* Pyruvate + L-Aspartate 4-semialdehyde => (2S,4S)-4-Hydroxy-2,3,4,5-tetrahydrodipicolinate. L-Aspartate 4-semialdehyde + Pyruvate <=> (2S,4S)-4-Hydroxy-2,3,4,5-tetrahydrodipicolinate + H2O (R10147, EC 4.3.3.7). Catalysed by 4-hydroxy-tetrahydrodipicolinate synthase: RVR_805.
* (2S,4S)-4-Hydroxy-2,3,4,5-tetrahydrodipicolinate => 2,3,4,5-Tetrahydrodipicolinate. 2,3,4,5-Tetrahydrodipicolinate + NAD+ + H2O <=> (2S,4S)-4-Hydroxy-2,3,4,5-tetrahydrodipicolinate + NADH + H+ (R04198, EC 1.17.1.8). Catalysed by 4-hydroxy-tetrahydrodipicolinate reductase: RVR_7653.
* (2S,4S)-4-Hydroxy-2,3,4,5-tetrahydrodipicolinate => 2,3,4,5-Tetrahydrodipicolinate. 2,3,4,5-Tetrahydrodipicolinate + NADP+ + H2O <=> (2S,4S)-4-Hydroxy-2,3,4,5-tetrahydrodipicolinate + NADPH + H+ (R04199, EC 1.17.1.8). Catalysed by 4-hydroxy-tetrahydrodipicolinate reductase: RVR_7653.
* (S)-4-Hydroxymandelate => 4-Hydroxyphenylglyoxylate. (S)-4-Hydroxymandelate + Oxygen <=> 4-Hydroxyphenylglyoxylate + Hydrogen peroxide (R06633, EC 1.1.3.46). Catalysed by 4-hydroxymandelate oxidase: RVR_9043.

[Other genes on the map]
* RVR_5710: aspartate-semialdehyde dehydrogenase [K00133; EC 1.2.1.11]
